Organism: Herpetosiphon aurantiacus DSM 785. Proteins placed by automatic annotation (unreviewed entries).

Sub-pathway: N-formimidoyl-L-glutamate from L-histidine
Step 1 of 3: histidine ammonia-lyase (EC 4.3.1.3). Genes: Haur_4629 (A9B0P2)
  L-histidine = trans-urocanate + NH4(+) [RHEA:21232]

Not placed at a step:
Other members. Genes: Haur_0263 (A9B6L2)

Pathway: L-histidine degradation into L-glutamate (amino-acid degradation) in Herpetosiphon aurantiacus DSM 785.
